# Glutathione metabolism - Sulfitobacter faviae
KEGG pathway sfav00480
Organism: Sulfitobacter faviae (Prokaryotes > Bacteria > Alphaproteobacteria > Sulfitobacter)
The steps and any description are KEGG's general ones. This genome's genes are matched to them by orthology.
Class: Metabolism > Metabolism of other amino acids

## Glutathione biosynthesis, glutamate => glutathione (module M00118, complete in this genome)
(1) L-Glutamate => gamma-L-Glutamyl-L-cysteine. ATP + L-Glutamate + L-Cysteine <=> ADP + Orthophosphate + gamma-L-Glutamyl-L-cysteine (R00894, EC 6.3.2.2). Catalysed by glutamate---cysteine ligase: PL335_02960; glutamate---cysteine ligase / carboxylate-amine ligase: PL335_08990.
(2) gamma-L-Glutamyl-L-cysteine => Glutathione. ATP + gamma-L-Glutamyl-L-cysteine + Glycine <=> ADP + Orthophosphate + Glutathione (R00497, EC 6.3.2.3). Catalysed by glutathione synthase: gshB (PL335_13820).

## Further reactions
- 5-Oxoproline => L-Glutamate. ATP + 5-Oxoproline + 2 H2O <=> ADP + Orthophosphate + L-Glutamate (R00251, EC 3.5.2.9). Catalysed by 5-oxoprolinase (ATP-hydrolysing) subunit A: PL335_01175; 5-oxoprolinase (ATP-hydrolysing) subunit C: PL335_01180.
- NADPH + Glutathione disulfide => NADP+ + Glutathione. 2 Glutathione + NADP+ <=> Glutathione disulfide + NADPH + H+ (R00115, EC 1.8.1.7). Catalysed by glutathione reductase (NADPH): gorA (PL335_05000).
- Glutathione => Cys-Gly + L-Glutamate. Glutathione + H2O <=> Cys-Gly + L-Glutamate (R00494, EC 3.4.19.13). Catalysed by gamma-glutamyltranspeptidase / glutathione hydrolase: PL335_01910, PL335_11565, PL335_16105, PL335_16255.
- Cys-Gly => Glycine + L-Cysteine. Cys-Gly + H2O <=> L-Cysteine + Glycine (R00899, EC 3.4.11.1, 3.4.11.2). Catalysed by leucyl aminopeptidase: PL335_01680, PL335_08265; aminopeptidase N: pepN (PL335_05450).
- Glutathione + L-Amino acid => (5-L-Glutamyl)-L-amino acid + Cys-Gly. Glutathione + L-Amino acid <=> Cys-Gly + (5-L-Glutamyl)-L-amino acid (R01262, EC 2.3.2.2). Catalysed by gamma-glutamyltranspeptidase / glutathione hydrolase: PL335_01910, PL335_11565, PL335_16105, PL335_16255.
- RX + Glutathione => R-S-Glutathione. RX + Glutathione <=> Halide + R-S-Glutathione (R03522, EC 2.5.1.18). Catalysed by glutathione S-transferase: PL335_01070, PL335_01805, PL335_02120, PL335_03555, PL335_05640, PL335_15065.
- R-S-Glutathione => R-S-Cysteinylglycine + L-Glutamate. R-S-Glutathione + H2O <=> R-S-Cysteinylglycine + L-Glutamate (R03916, EC 2.3.2.2). Catalysed by gamma-glutamyltranspeptidase / glutathione hydrolase: PL335_01910, PL335_11565, PL335_16105, PL335_16255.
- R-S-Cysteinylglycine => S-Substituted L-cysteine + Glycine. R-S-Cysteinylglycine + H2O <=> S-Substituted L-cysteine + Glycine (R04951, EC 3.4.11.1, 3.4.11.2). Catalysed by leucyl aminopeptidase: PL335_01680, PL335_08265; aminopeptidase N: pepN.
- Glutathione <=> Cys-Gly + 5-Oxoproline (R11861, EC 4.3.2.7). Catalysed by glutathione-specific gamma-glutamylcyclotransferase: PL335_03155.
- Glutathione => Glutathione disulfide. 2 Glutathione + ROOH <=> Glutathione disulfide + H2O + ROH (R12578, EC 1.11.1.27). Catalysed by glutaredoxin/glutathione-dependent peroxiredoxin: PL335_01545.
- NADP+ => NADPH. Isocitrate + NADP+ <=> 2-Oxoglutarate + CO2 + NADPH + H+ (R00267, EC 1.1.1.42). Catalysed by isocitrate dehydrogenase: PL335_00030, PL335_07460.
- NADP+ => NADPH. 6-Phospho-D-gluconate + NADP+ <=> D-Ribulose 5-phosphate + CO2 + NADPH + H+ (R01528, EC 1.1.1.44). Catalysed by 6-phosphogluconate dehydrogenase: gndA (PL335_10935).
- NADP+ => NADPH. beta-D-Glucose 6-phosphate + NADP+ <=> D-Glucono-1,5-lactone 6-phosphate + NADPH + H+ (R02736, EC 1.1.1.363, 1.1.1.49). Catalysed by glucose-6-phosphate 1-dehydrogenase: zwf (PL335_07190), zwf (PL335_13330).
- L-Ornithine => Putrescine. L-Ornithine <=> Putrescine + CO2 (R00670, EC 4.1.1.17). Catalysed by ornithine decarboxylase: PL335_10610, PL335_14470.

## Modules complete in this genome
- Glutathione biosynthesis, glutamate => glutathione (M00118)
